Target: Stc2
Organism: Mus musculus (translated from human by orthology)
Evidence: text mining, prediction, high-throughput screens or automatic expansion of pathway diagrams; not curated as such by hand
Identifier: O88452
Protein name: Stanniocalcin-2

Text-mined or predicted regulation:
- Epas1 (Endothelial PAS domain-containing protein 1) regulates transcription of Stc2 [PAZAR, DoRothEA confidence D; PMID 20061373]
- Transcription factors without a cited paper, each regulates transcription of Stc2: Arid2, Atf4, E2f7, Etv4, Foxp2, Hbp1, Hmgn3, Kdm5b, Mbd3, Mxi1, Sp4, Tgif2, Usf1, Usf2, Zeb1, Zhx2 [ReMap, DoRothEA confidence D]; Cebpa, Ctcf, Egr1, Fos, Foxa1, Gata2, Gata3, Hnf4a, Stat1, Tp53, Znf263 [PAZAR, DoRothEA confidence D]; Ep300, Suz12 [ENCODE-distal]; Tfap2c [JASPAR, PAZAR, DoRothEA confidence C]